MapMan bin: RNA processing > RNA modification > thiolation > CTU1-URM1 pathway > CTU1-CTU2 tRNA thiouridylase complex
Species: Magnolia biondii
Database: MapMan bin assignment (PLAZA 5.0)
Identifier: 16.5.5.1.4
Parent bin: RNA processing > RNA modification > thiolation > CTU1-URM1 pathway
Child terms with annotated genes: RNA processing > RNA modification > thiolation > CTU1-URM1 pathway > CTU1-CTU2 tRNA thiouridylase complex > component CTU1 (1); RNA processing > RNA modification > thiolation > CTU1-URM1 pathway > CTU1-CTU2 tRNA thiouridylase complex > component CTU2 (1)

RNA processing > RNA modification > thiolation > CTU1-URM1 pathway > CTU1-CTU2 tRNA thiouridylase complex > component CTU1 (1):
- MBI08_g35553_MAGBIO

RNA processing > RNA modification > thiolation > CTU1-URM1 pathway > CTU1-CTU2 tRNA thiouridylase complex > component CTU2 (1):
MBI16_g31719_MAGBIO
